Riboflavin biosynthesis in Cellulomonas xylanilytica

Class: Cofactor biosynthesis. Proteins placed by automatic annotation (unreviewed entries).

Sub-pathway: 2-hydroxy-3-oxobutyl phosphate from D-ribulose 5-phosphate
Step 1 of 1: 3,4-dihydroxy-2-butanone-4-phosphate synthase (EC 4.1.99.12); GTP cyclohydrolase II (EC 3.5.4.25). Genes: ribA (CXY01_05250, A0A510V4F9)
  D-ribulose 5-phosphate = (2S)-2-hydroxy-3-oxobutyl phosphate + formate + H(+) [RHEA:18457]
  GTP + 4 H2O = 2,5-diamino-6-hydroxy-4-(5-phosphoribosylamino)-pyrimidine + formate + 2 phosphate + 3 H(+) [RHEA:23704]

Sub-pathway: 5-amino-6-(D-ribitylamino)uracil from GTP
Step 2 of 4: diaminohydroxyphosphoribosylaminopyrimidine deaminase (EC 3.5.4.26); 5-amino-6-(5-phosphoribosylamino)uracil reductase (EC 1.1.1.193). Genes: CXY01_05230 (A0A510UZ98)
  2,5-diamino-6-hydroxy-4-(5-phosphoribosylamino)-pyrimidine + H2O + H(+) = 5-amino-6-(5-phospho-D-ribosylamino)uracil + NH4(+) [RHEA:21868]
  5-amino-6-(5-phospho-D-ribitylamino)uracil + NADP(+) = 5-amino-6-(5-phospho-D-ribosylamino)uracil + NADPH + H(+) [RHEA:17845]

Sub-pathway: riboflavin from 2-hydroxy-3-oxobutyl phosphate and 5-amino-6-(D-ribitylamino)uracil
Step 1 of 2: 6,7-dimethyl-8-ribityllumazine synthase (EC 2.5.1.78). Genes: ribH (CXY01_05260, A0A510UZT7)
  (2S)-2-hydroxy-3-oxobutyl phosphate + 5-amino-6-(D-ribitylamino)uracil = 6,7-dimethyl-8-(1-D-ribityl)lumazine + phosphate + 2 H2O + H(+) [RHEA:26152]
